Organism: Callithrix jacchus

Ligands in cell-cell communication lists:
1. S100A10: listed by ConnectomeDB2025; inferred from the human pair; PMID 19847291

Receptor: CFTR
Protein name: Cystic fibrosis transmembrane conductance regulator